# RNA processing > pre-mRNA splicing > U12-type-intron-specific minor spliceosome > U11/U12 small nuclear ribonucleoprotein particle (snRNP) > protein factor (U11/U12-65K)

Organism: Beta vulgaris
Source: MapMan bin assignment (PLAZA 5.0)

Genes assigned to this bin (1):
- EL10Ac8g19795

Identifier: 16.2.4.2.4
Parent bin: RNA processing > pre-mRNA splicing > U12-type-intron-specific minor spliceosome > U11/U12 small nuclear ribonucleoprotein particle (snRNP)
